# Protein homeostasis > ubiquitin-proteasome system > ubiquitin-fold protein conjugation > Cullin-based ubiquitylation complexes > CUL4-DDB1 E3 ubiquitin ligase complexes > scaffold component CUL4

Organism: Vaccinium macrocarpon
Source: MapMan bin assignment (PLAZA 5.0)

Genes assigned to this bin (1):
- vmacro03331

Identifier: 19.2.2.8.3.1
Parent bin: Protein homeostasis > ubiquitin-proteasome system > ubiquitin-fold protein conjugation > Cullin-based ubiquitylation complexes > CUL4-DDB1 E3 ubiquitin ligase complexes
